A KEGG organism pathway
Organism: Pteropus alecto (black flying fox) (Eukaryotes > Animals > Mammals > Chiroptera)
Derived from the reference map by orthology, which does not show that the pathway is active here.

Interactions and regulation (reference wiring, genes placed by orthology)
* IFNG activates PSME1/PSME2/PSME3.
* TNF activates PSME1/PSME2/PSME3.
* TAPBP binds 102885874 [MHC1]/102887544 [MHC1]/102898809 [MHC1] and TAP1/TAP2.
* 102885874 [MHC1]/102887544 [MHC1]/102898809 [MHC1] changes state to 102885874 [MHC1]/102887544 [MHC1]/102898809 [MHC1].
* 102885874 [MHC1]/102887544 [MHC1]/102898809 [MHC1] activates 102891942 [TRBV]/102898423 [TRBV] and KLRD1/102885748 [KLRD1].
* CD8A/CD8B binds 102885874 [MHC1]/102887544 [MHC1]/102898809 [MHC1].
* LGMN activates CD74.
* CD74 changes state to CD74.
* CTSB group (CTSB, CTSS, 102882918 [CTSL], 102893228 [CTSL]) activates CD74.
* 102883286 [MHC2] group (102883286 [MHC2], 102883801 [MHC2], 102884055 [MHC2], 102890716 [MHC2], 102892493 [MHC2], 102892903 [MHC2], 102894815 [MHC2], 102895309 [MHC2], 102895566 [MHC2], 102895822 [MHC2], 102896083 [MHC2]) activates CD74.
* CIITA activates RFX5/RFXANK/RFXAP, CREB1 and NFYA/NFYB/NFYC.
* 102883286 [MHC2] group changes state to 102883286 [MHC2] group.
* 102883286 [MHC2] group activates 102891942 [TRBV]/102898423 [TRBV].

Genes
* CTSB (102883622): cathepsin B [K01363; EC 3.4.22.1]
* 102882918: cathepsin L1 [K01365; EC 3.4.22.15]
* 102893228: cathepsin L1 [K01365; EC 3.4.22.15]
* CTSS (102884940): cathepsin S [K01368; EC 3.4.22.27]
* LGMN (102889046): legumain [K01369; EC 3.4.22.34]
* TNF (102887632): tumor necrosis factor [K03156]
* HSPA1B (102880048): heat shock 70 kDa protein 1B [K03283]
* 102880632: heat shock 70 kDa protein 1-like [K03283]
* HSPA8 (102893956): heat shock cognate 71 kDa protein [K03283]
* 112469030: heat shock 70 kDa protein 1-like [K03283]
* HSP90AA1 (102879632): heat shock protein HSP 90-alpha [K04079]
* HSP90AB1 (102887985): heat shock protein HSP 90-beta [K04079]
* IFNG (102882436): interferon gamma precursor [K04687]
* TAP1 (102893312): antigen peptide transporter 1 [K05653; EC 7.4.2.14]
* TAP2 (102894050): antigen peptide transporter 2 [K05654; EC 7.4.2.14]
* CREB1 (102888198): cyclic AMP-responsive element-binding protein 1 isoform X1 [K05870]
* CD8A (102883844): T-cell surface glycoprotein CD8 alpha chain [K06458]
* CD8B (102884096): T-cell surface glycoprotein CD8 beta chain [K06459]
* CD74 (102889460): CD74 antigen [K06505]
* KLRD1 (102880995): killer cell lectin-like receptor subfamily D member 1 [K06516]
* 102885748: killer cell lectin-like receptor subfamily D member 1 [K06516]
* PSME1 (102895928): proteasome activator complex subunit 1 [K06696]
* PSME2 (102895665): proteasome activator complex subunit 2 isoform X1 [K06697]
* PSME3 (102877699): proteasome activator complex subunit 3 isoform X1 [K06698]
* 102885874: HLA class I histocompatibility antigen, B-48 alpha chain-like [K06751]
* 102887544: H-2 class I histocompatibility antigen, Q10 alpha chain isoform X2 [K06751]
* 102898809: LOW QUALITY PROTEIN: HLA class I histocompatibility antigen, alpha chain G-like [K06751]
* 102883286: LOW QUALITY PROTEIN: HLA class II histocompatibility antigen, DP beta 1 chain [K06752]
* 102883801: rano class II histocompatibility antigen, A beta chain-like [K06752]
* 102884055: DLA class II histocompatibility antigen, DR-1 beta chain-like [K06752]
* 102890716: HLA class II histocompatibility antigen, DO alpha chain [K06752]
* 102892493: HLA class II histocompatibility antigen, DM alpha chain isoform X3 [K06752]
* 102892903: HLA class II histocompatibility antigen, DM beta chain [K06752]
* 102894815: HLA class II histocompatibility antigen, DO beta chain [K06752]
* 102895309: HLA class II histocompatibility antigen, DQ alpha 2 chain-like [K06752]
* 102895566: HLA class II histocompatibility antigen, DQ beta 1 chain-like [K06752]
* 102895822: HLA class II histocompatibility antigen, DQ alpha 2 chain [K06752]
* 102896083: HLA class II histocompatibility antigen, DR alpha chain [K06752]
* CANX (102892219): calnexin [K08054]
* B2M (102896885): beta-2-microglobulin [K08055]
* PDIA3 (102879108): protein disulfide-isomerase A3 [K08056; EC 5.3.4.1]
* CALR (102881831): calreticulin [K08057]
* TAPBP (102886138): tapasin isoform X1 [K08058]
* IFI30 (102879698): interferon, gamma-inducible protein 30 [K08059]
* CIITA (102889981): MHC class II transactivator [K08060; EC 2.7.11.1]
* RFX5 (102890997): DNA-binding protein RFX5 isoform X1 [K08061]
* RFXANK (102888781): regulatory factor X-associated ankyrin-containing protein [K08062]
* RFXAP (102898769): regulatory factor X-associated protein [K08063]
* NFYA (102885407): nuclear transcription factor Y subunit alpha isoform X2 [K08064]
* NFYB (102887926): nuclear transcription factor Y subunit beta isoform X1 [K08065]
* NFYC (102879450): nuclear transcription factor Y subunit gamma isoform X2 [K08066]
* HSPA4 (102887790): heat shock 70kDa protein 4 [K09489]
* HSPA5 (102895517): endoplasmic reticulum chaperone BiP [K09490; EC 5.6.1.10]
* 102891942: T-cell receptor beta chain V region [K10785]
* 102898423: T-cell receptor beta chain V region [K10785]
* HSPA2 (102880428): LOW QUALITY PROTEIN: heat shock-related 70 kDa protein 2 [K26598]
* TAPBPL (102887084): tapasin-related protein [K28445]

This pathway is Antigen processing and presentation - Pteropus alecto (black flying fox).
KEGG pathway pale04612
Class: Organismal Systems > Immune system
